Organism: Schrenkiella parvula
Source: MapMan bin assignment (PLAZA 5.0)

Genes assigned to this bin (2):
- Sp4g17060
- Sp7g18960

MapMan bin: Lipid metabolism > sphingolipid biosynthesis > sphingolipid fatty acid 2-hydroxylase (FAH)
Identifier: 5.4.11
Parent bin: Lipid metabolism > sphingolipid biosynthesis
